EMBL GEMs Aquisalimonas asiatica CGMCC 1 6291: Cofactor and Prosthetic Group Biosynthesis
Organism: Aquisalimonas asiatica CGMCC 1 6291
133 reactions and 120 genes.
The model file names no subsystems; reactions are grouped by the subsystem or pathway that their identifiers have in BiGG, VMH, KEGG or MetaCyc, so a group may be only a fragment of its pathway.

reaction | equation | compartment | EC | gene rule | PMID
4-aminobenzoate synthase | 4-amino-4-deoxychorismate -> 4-Aminobenzoate + H+ + Pyruvate | cytosol | 4.1.3.38 | WP_091639672.1 or WP_091639674.1 | -
Dihydropteroate synthase | 4-Aminobenzoate + 6-hydroxymethyl-dihydropterin pyrophosphate -> Dihydropteroate + Diphosphate | cytosol | 2.5.1.15 | WP_091641048.1 | -
Dihydrofolate synthase | ATP + Dihydropteroate + L-Glutamate -> ADP + 7,8-Dihydrofolate + H+ + Phosphate | cytosol | 6.3.2.17 | WP_091640664.1 | -
Dihydrofolate reductase | 7,8-Dihydrofolate + H+ + NADPH <-> NADP+ + 5,6,7,8-Tetrahydrofolate | cytosol | 1.5.1.3 | WP_091643971.1 | -
1-deoxy-D-xylulose 5-phosphate synthase | Glyceraldehyde 3-phosphate + H+ + Pyruvate -> CO2 + 1-deoxy-D-xylulose 5-phosphate | cytosol | 2.2.1.7 | - | -
1-deoxy-D-xylulose reductoisomerase | 1-deoxy-D-xylulose 5-phosphate + H+ + NADPH -> 2-C-methyl-D-erythritol 4-phosphate + NADP+ | cytosol | 1.1.1.267 | WP_091639816.1 | -
2-C-methyl-D-erythritol 4-phosphate cytidylyltransferase | 2-C-methyl-D-erythritol 4-phosphate + CTP + H+ -> 4-(cytidine 5'-diphospho)-2-C-methyl-D-erythritol + Diphosphate | cytosol | 2.7.7.60 | WP_091639793.1 | -
4-(cytidine 5'-diphospho)-2-C-methyl-D-erythritol kinase | 4-(cytidine 5'-diphospho)-2-C-methyl-D-erythritol + ATP -> 2-phospho-4-(cytidine 5'-diphospho)-2-C-methyl-D-erythritol + ADP + H+ | cytosol | 2.7.1.148 | WP_091645891.1 | -
2-C-methyl-D-erythritol 2,4-cyclodiphosphate synthase | 2-phospho-4-(cytidine 5'-diphospho)-2-C-methyl-D-erythritol -> 2-C-methyl-D-erythritol 2,4-cyclodiphosphate + CMP | cytosol | 4.6.1.12 | WP_091640386.1 | -
2C-methyl-D-erythritol 2,4 cyclodiphosphate dehydratase | 2-C-methyl-D-erythritol 2,4-cyclodiphosphate + NADH -> 1-hydroxy-2-methyl-2-(E)-butenyl 4-diphosphate + H2O + NAD+ | cytosol | - | WP_091639213.1 or WP_091639728.1 | -
1-hydroxy-2-methyl-2-(E)-butenyl 4-diphosphate reductase (dmpp) | H+ + 1-hydroxy-2-methyl-2-(E)-butenyl 4-diphosphate + NADH -> Dimethylallyl diphosphate + H2O + NAD+ | cytosol | 1.17.1.2 | WP_091640857.1 or WP_091641268.1 | -
Dimethylallyltranstransferase | Dimethylallyl diphosphate + Isopentenyl diphosphate -> Geranyl diphosphate + Diphosphate | cytosol | 2.5.1.1 | WP_091640947.1 | -
Geranyltranstransferase | Geranyl diphosphate + Isopentenyl diphosphate -> Farnesyl diphosphate + Diphosphate | cytosol | 2.5.1.10 | WP_091640892.1 or WP_091640947.1 | -
Heme O synthase | Farnesyl diphosphate + H2O + Protoheme -> Heme O + Diphosphate | cytosol | 2.5.1.- | WP_091643662.1 | -
Octaprenyl pyrophosphate synthase | Farnesyl diphosphate + 5 Isopentenyl diphosphate -> All-trans-Octaprenyl diphosphate + 5 Diphosphate | cytosol | 2.5.1.90 | WP_091641292.1 | -
1,4-dihydroxy-2-naphthoate octaprenyltransferase | 1,4-Dihydroxy-2-naphthoate + All-trans-Octaprenyl diphosphate -> 2-Demethylmenaquinone 8 + CO2 + H+ + Diphosphate | cytosol | - | - | -
S-adenosylmethione:2-demethylmenaquinone methyltransferase | 2-Demethylmenaquinone 8 + S-Adenosyl-L-methionine -> S-Adenosyl-L-homocysteine + H+ + Menaquinone 8 | cytosol | - | WP_091642274.1 or WP_091644841.1 | -
L-aspartate oxidase | L-Aspartate + Menaquinone 8 -> H+ + Iminoaspartate + Menaquinol 8 | cytosol | - | WP_091639610.1 | -
Quinolinate synthase | Dihydroxyacetone phosphate + Iminoaspartate -> 2 H2O + Phosphate + Quinolinate | cytosol | 2.5.1.72 | WP_091641254.1 | -
Nicotinate-nucleotide diphosphorylase (carboxylating) | 2 H+ + 5-Phospho-alpha-D-ribose 1-diphosphate + Quinolinate -> CO2 + Nicotinate D-ribonucleotide + Diphosphate | cytosol | 2.4.2.19 | WP_091642427.1 | -
Hydroxybenzoate octaprenyltransferase | 4-Hydroxybenzoate + All-trans-Octaprenyl diphosphate -> 3-Octaprenyl-4-hydroxybenzoate + Diphosphate | cytosol | 2.5.1.39 | WP_091644059.1 | -
Octaprenyl-hydroxybenzoate decarboxylase | 3-Octaprenyl-4-hydroxybenzoate + H+ -> 2-Octaprenylphenol + CO2 | cytosol | 4.1.1.98 | WP_091644038.1 | -
2-Octaprenylphenol hydroxylase | 2-Octaprenylphenol + 0.5 O2 -> 2-Octaprenyl-6-hydroxyphenol | cytosol | - | WP_091644837.1 | -
Undecaprenyl diphosphate synthase | Farnesyl diphosphate + 8 Isopentenyl diphosphate -> 8 Diphosphate + Undecaprenyl diphosphate | cytosol | 2.5.1, 2.5.1.31, 2.5.1. | WP_091639820.1 | -
1-hydroxy-2-methyl-2-(E)-butenyl 4-diphosphate reductase (ipdp) | H+ + 1-hydroxy-2-methyl-2-(E)-butenyl 4-diphosphate + NADH -> H2O + Isopentenyl diphosphate + NAD+ | cytosol | 1.17.1.2 | WP_091640857.1 or WP_091641268.1 | -
Pyridoxine 5'-phosphate synthase | 1-deoxy-D-xylulose 5-phosphate + NAD+ + O-Phospho-4-hydroxy-L-threonine -> CO2 + H+ + 2 H2O + NADH + Pyridoxine 5'-phosphate + Phosphate | cytosol | - | WP_091639627.1 and WP_091645942.1 | -
Pyridoxine 5'-phosphate oxidase | O2 + Pyridoxine 5'-phosphate -> Hydrogen peroxide + Pyridoxal 5'-phosphate | cytosol | 1.4.3.5 | WP_091638924.1 | -
D-alanine transaminase | D-Alanine + Pyridoxal 5'-phosphate -> Pyridoxamine 5'-phosphate + Pyruvate | cytosol | - | WP_091645527.1 | -
Hypothetical enyme | H2O + Pyridoxamine 5'-phosphate -> Phosphate + Pyridoxamine | cytosol | 3.1.3.74 | - | -
Pyridoxamine 5'-phosphate oxidase | H2O + O2 + Pyridoxamine 5'-phosphate -> Hydrogen peroxide + Ammonium + Pyridoxal 5'-phosphate | cytosol | 1.4.3.5 | WP_091638924.1 | -
Alanine transaminase | L-Alanine + Pyridoxal 5'-phosphate -> Pyridoxamine 5'-phosphate + Pyruvate | cytosol | - | WP_091645527.1 | -
Thiazole phosphate synthesis | ATP + L-Cysteine + 1-deoxy-D-xylulose 5-phosphate + L-Tyrosine -> 4-Methyl-5-(2-phosphoethyl)-thiazole + L-Alanine + AMP + CO2 + H+ + H2O + Diphosphate + 4-Hydroxy-benzyl alcohol | cytosol | - | WP_091645540.1 | -
Thiamine-phosphate diphosphorylase | 2-Methyl-4-amino-5-hydroxymethylpyrimidine diphosphate + 4-Methyl-5-(2-phosphoethyl)-thiazole + H+ -> Diphosphate + Thiamin monophosphate | cytosol | 2.5.1.3 | WP_091639730.1 | -
Thiamine-phosphate kinase | ATP + Thiamin monophosphate -> ADP + Thiamine diphosphate | cytosol | 2.7.4.16 | WP_091645540.1 | -
Thiamin pyrophosphatase | H2O + Thiamine diphosphate -> H+ + Phosphate + Thiamin monophosphate | cytosol | 3.6.1.15 | WP_091639557.1 | -
Thiazole phosphate synthesis | ATP + Dehydroglycine + 1-deoxy-D-xylulose 5-phosphate + H+ + IscS with bound sulfur + NADPH -> 4-Methyl-5-(2-phosphoethyl)-thiazole + AMP + CO2 + 2 H2O + IscS sulfur acceptor protein + NADP+ + Diphosphate | cytosol | - | - | -
ISC Cysteine desulfuration | L-Cysteine + IscS sulfur acceptor protein -> L-Alanine + IscS with bound sulfur | cytosol | - | WP_091638903.1 | -
ISC [2Fe-2S] regeneration | [2Fe-1S] desulfurated iron-sulfur cluster + IscS with bound sulfur + IscU scaffold protein -> 4 H+ + IscS sulfur acceptor protein + IscU with bound [2Fe-2S] cluster | cytosol | - | WP_091638903.1 and WP_091642016.1 | -
ISC [2Fe-2S] Transfer | 4 H+ + IscU with bound [2Fe-2S] cluster -> [2Fe-2S] iron-sulfur cluster + IscU scaffold protein | cytosol | - | WP_091638906.1 and WP_091642016.1 | -
Biotin synthase | [2Fe-2S] iron-sulfur cluster + S-Adenosyl-L-methionine + Dethiobiotin -> [2Fe-1S] desulfurated iron-sulfur cluster + Biotin + 5'-Deoxyadenosine + H+ + L-Methionine | cytosol | - | WP_091643625.1 | -
SUF [2Fe-2S] regeneration | [2Fe-1S] desulfurated iron-sulfur cluster + ATP + H2O + SufBCD scaffold complex + SufSE with bound sulfur -> ADP + 5 H+ + Phosphate + SufBCD with bound [2Fe-2S] cluster + SufSE sulfur acceptor complex | cytosol | - | WP_091640282.1 and WP_091642019.1 and WP_091642021.1 and WP_091642024.1 and WP_091642026.1 | -
SUF [2Fe-2S] Synthesis II | ATP + FADH2 + 2 Fe2+ + H2O + SufBCD with bound [2Fe-2S] cluster + 2 SufSE with bound sulfur -> ADP + FAD + 7 H+ + Phosphate + SufBCD with two bound [2Fe-2S] clusters + 2 SufSE sulfur acceptor complex | cytosol | - | - | -
SUF [4Fe-4S] Reduction | FADH2 + 2 H+ + SufBCD with two bound [2Fe-2S] clusters -> FAD + SufBCD with bound [4Fe-4S] cluster | cytosol | - | WP_091642021.1 and WP_091642024.1 and WP_091642026.1 | -
SUF [4Fe-4S] Transfer | 4 H+ + SufBCD with bound [4Fe-4S] cluster -> [4Fe-4S] iron-sulfur cluster + SufBCD scaffold complex | cytosol | - | - | -
Lipoate synthase | [4Fe-4S] iron-sulfur cluster + 2 S-Adenosyl-L-methionine + H+ + NAD+ + Octanoate (protein bound) -> [2Fe-2S] iron-sulfur cluster + 2 5'-Deoxyadenosine + 2 Fe2+ + Lipoate (protein bound) + 2 L-Methionine + NADH | cytosol | - | WP_091643728.1 | -
5'-deoxyadenosine nuclosidase | 5'-Deoxyadenosine + H2O -> 5'-deoxyribose + Adenine | cytosol | - | - | -
Ferrochelatase | Fe2+ + Protoporphyrin -> 2 H+ + Protoheme | cytosol | 4.99.1.1 | WP_091645709.1 | -
Sirohydrochlorin ferrochelatase | Fe2+ + Sirohydrochlorin -> 3 H+ + Siroheme | cytosol | 4.99.1.4 | WP_091639581.1 or WP_091643470.1 | -
SUF Cysteine desulfuration | L-Cysteine + SufSE sulfur acceptor complex -> L-Alanine + SufSE with bound sulfur | cytosol | - | WP_091640282.1 and WP_091642019.1 | -
Biotin synthase | Dethiobiotin + 2 Sulfur <-> Biotin + Hydrogen sulfide | cytosol | 2.8.1.6 | - | -
MoaD sulfuration (nadh, assumed) | IscS with bound sulfur + MoaD Protein with bound AMP + NADH -> AMP + IscS sulfur acceptor protein + MoaD Protein with thiocarboxylate + NAD+ | cytosol | - | - | -
Molybdopterin synthase | Cyclic pyranopterin monophosphate + Cu2+ + 2 MoaD Protein with thiocarboxylate -> 5 H+ + 2 MoaD Protein with carboxylate + Molybdopterin | cytosol | - | - | -
Molybdopterin synthase sulfurylase | ATP + H+ + MoaD Protein with carboxylate -> MoaD Protein with bound AMP + Diphosphate | cytosol | - | WP_091644452.1 | -
Molybdopterin adenylyltransferase | ATP + H+ + Molybdopterin -> Adenylated molybdopterin + Diphosphate | cytosol | 2.7.7.75 | WP_091640279.1 | -
Bis-molybdenum cofactor synthase | Molybdenum cofactor + Adenylated molybdopterin -> AMP + Bis-molybdenum cofactor + Cu2+ | cytosol | - | WP_091639125.1 or WP_091640594.1 | -
Bis-molybdopterin guanine dinucleotide synthase (single GDP) | Bis-molybdenum cofactor + GTP + H+ -> Bis-molybdopterin mono-guanine dinucleotide + Diphosphate | cytosol | - | WP_091640603.1 or (WP_091640329.1 and WP_091640603.1) | -
Bis-molybdopterin guanine dinucleotide synthase | Bis-molybdopterin mono-guanine dinucleotide + GTP + H+ -> Bis-molybdopterin guanine dinucleotide + Diphosphate | cytosol | - | WP_091640603.1 or (WP_091640329.1 and WP_091640603.1) | -
Molybdenum cofactor synthase | 2 H+ + Molybdate + Adenylated molybdopterin -> AMP + Cu2+ + H2O + Molybdenum cofactor | cytosol | - | WP_091639125.1 or WP_091640594.1 | -
S-adenosylmethione:2-demthylmenaquinole methyltransferase (menaquinone 8) | 2-Demethylmenaquinol 8 + S-Adenosyl-L-methionine -> S-Adenosyl-L-homocysteine + H+ + Menaquinol 8 | cytosol | 2.1.1.163 | WP_091642787.1 or WP_091644841.1 | -
4-amino-2-methyl-5-phosphomethylpyrimidine synthetase | 5-amino-1-(5-phospho-D-ribosyl)imidazole + H2O -> 4-Amino-2-methyl-5-phosphomethylpyrimidine + 2 Formate + 4 H+ | cytosol | - | WP_091639490.1 | -
Phosphomethylpyrimidine kinase | 4-Amino-2-methyl-5-phosphomethylpyrimidine + ATP -> 2-Methyl-4-amino-5-hydroxymethylpyrimidine diphosphate + ADP | cytosol | 2.7.4.7 | WP_091639730.1 | -
2-Methyl-4-amino-5-hydroxymethylpyrimidine diphosphatase | 2-Methyl-4-amino-5-hydroxymethylpyrimidine diphosphate + H2O -> 4-Amino-2-methyl-5-phosphomethylpyrimidine + H+ + Phosphate | cytosol | - | WP_091639557.1 | -
4-amino-2-methyl-5-phosphomethylpyrimidine synthetase | 5-amino-1-(5-phospho-D-ribosyl)imidazole + H2O + NAD+ -> 4-Amino-2-methyl-5-phosphomethylpyrimidine + 2 Formate + 3 H+ + NADH | cytosol | - | WP_091639490.1 | -
L-aspartate oxidase | L-Aspartate + Ubiquinone-8 -> H+ + Iminoaspartate + Ubiquinol-8 | cytosol | - | WP_091639610.1 | -
L-aspartate oxidase | L-Aspartate + Fumarate -> H+ + Iminoaspartate + Succinate | cytosol | 1.5.99 | WP_091639610.1 | -
L-aspartate oxidase | L-Aspartate + O2 -> H+ + Hydrogen peroxide + Iminoaspartate | cytosol | 1.4.3.16 | WP_091639610.1 | -
Biotin synthase (ala-L producing) | L-Cysteine + Dethiobiotin -> L-Alanine + Biotin + 2 H+ | cytosol | - | WP_091643625.1 | -
Biotin synthase | S-Adenosyl-L-methionine + Dethiobiotin + Sulfur -> Biotin + 5'-Deoxyadenosine + H+ + L-Methionine | cytosol | 2.8.1.6 | WP_091643625.1 | -
Chorismate pyruvate lyase | Chorismate -> 4-Hydroxybenzoate + Pyruvate | cytosol | 4.1.3.40 | WP_091643446.1 | -
Cyclic pyranopterin monophosphate synthase | GTP + H2O -> Cyclic pyranopterin monophosphate + Diphosphate | cytosol | 4.1.99.18 | WP_091639503.1 and WP_091644629.1 | -
3,4-Dihydroxy-2-butanone-4-phosphate synthase | D-Ribulose 5-phosphate -> 3,4-dihydroxy-2-butanone 4-phosphate + Formate + H+ | cytosol | 4.1.99.12 | WP_091643600.1 or WP_091645535.1 | -
Riboflavin synthase | 4-(1-D-Ribitylamino)-5-aminouracil + 3,4-dihydroxy-2-butanone 4-phosphate -> 6,7-Dimethyl-8-(1-D-ribityl)lumazine + 2 H2O + Phosphate | cytosol | 2.5.1.78 | WP_091645536.1 | -
Riboflavin synthase | 2 6,7-Dimethyl-8-(1-D-ribityl)lumazine -> 4-(1-D-Ribitylamino)-5-aminouracil + Riboflavin | cytosol | 2.5.1.9 | WP_091645533.1 | -
Riboflavin kinase | ATP + Riboflavin -> ADP + FMN + H+ | cytosol | 2.7.1.26 | WP_091641273.1 | -
FMN adenylyltransferase | ATP + FMN + H+ -> FAD + Diphosphate | cytosol | 2.7.7.2 | WP_091641273.1 | -
FMN reductase | FMN + H+ + NADH -> Reduced FMN + NAD+ | cytosol | 1.5.1.42 | WP_091643263.1 or WP_091645438.1 | -
FMN reductase | FMN + H+ + NADPH -> Reduced FMN + NADP+ | cytosol | 1.5.1.39 | WP_091643263.1 | -
Erythrose 4-phosphate dehydrogenase | D-Erythrose 4-phosphate + H2O + NAD+ <-> 4-Phospho-D-erythronate + 2 H+ + NADH | cytosol | 1.2.1.72 | WP_091643957.1 | -
Erythronate 4-phosphate (4per) dehydrogenase | 4-Phospho-D-erythronate + NAD+ <-> H+ + NADH + 2-Oxo-3-hydroxy-4-phosphobutanoate | cytosol | 1.1.1.290 | - | -
O-Phospho-4-hydroxy-L-threonine:2-oxoglutarate aminotransferase | L-Glutamate + 2-Oxo-3-hydroxy-4-phosphobutanoate <-> 2-Oxoglutarate + O-Phospho-4-hydroxy-L-threonine | cytosol | 2.6.1.52 | WP_091640876.1 | -
4-Hydroxy-L-threonine synthase | H2O + O-Phospho-4-hydroxy-L-threonine -> 4-Hydroxy-L-threonine + Phosphate | cytosol | 4.2.3.1 | WP_091639775.1 | -
4-Hydroxy-L-threonine kinase | 4-Hydroxy-L-threonine + ATP -> ADP + H+ + O-Phospho-4-hydroxy-L-threonine | cytosol | 2.7.1 | - | -
GDP diphosphokinase | ATP + GDP -> AMP + H+ + Guanosine 3',5'-bis(diphosphate) | cytosol | 2.7.6.5 | WP_091641070.1 or WP_091643431.1 | -
Guanosine-3',5'-bis(diphosphate) 3'-diphosphatase | H2O + Guanosine 3',5'-bis(diphosphate) -> GDP + Diphosphate | cytosol | 3.1.7.2 | WP_091643431.1 | -
Gamma-glutamylcysteine synthetase | ATP + L-Cysteine + L-Glutamate -> ADP + Gamma-L-Glutamyl-L-cysteine + H+ + Phosphate | cytosol | 6.3.2.2 | WP_091645596.1 | -
Glutathione synthetase | ATP + Gamma-L-Glutamyl-L-cysteine + Glycine -> ADP + Reduced glutathione + H+ + Phosphate | cytosol | 6.3.2.3 | WP_091643914.1 | -
Formaldehyde glutathione ligase (spontaneous) | Formaldehyde + Reduced glutathione <-> Hydroxymethylglutathione | cytosol | 4.4.1.22 | none (spontaneous) | -
Formaldehyde dehydrogenase | Hydroxymethylglutathione + NAD+ <-> S-Formylglutathione + H+ + NADH | cytosol | 1.1.1, 1.1.1.284 | WP_091639049.1 | -
S-Formylglutathione hydralase | S-Formylglutathione + H2O -> Formate + Reduced glutathione + H+ | cytosol | 3.1.2.12 | WP_091639051.1 | -
Glutathione oxidoreductase | Oxidized glutathione + H+ + NADPH <-> 2 Reduced glutathione + NADP+ | cytosol | 1.8.1.7 | WP_091643299.1 | -
Glutathione hydralase (periplasmic) | Reduced glutathione + H2O -> Cys-Gly + L-Glutamate | periplasm | 3.4.19, 3.4.19.13 | WP_091646033.1 | -
GTP cyclohydrolase I | GTP + H2O -> 2-Amino-4-hydroxy-6-(erythro-1,2,3-trihydroxypropyl)dihydropteridine triphosphate + Formate + H+ | cytosol | 3.5.4.16 | WP_091644399.1 or WP_091645057.1 | -
Dihydroneopterin triphosphate pyrophosphatase | 2-Amino-4-hydroxy-6-(erythro-1,2,3-trihydroxypropyl)dihydropteridine triphosphate + H2O -> Dihydroneopterin monophosphate + H+ + Diphosphate | cytosol | 3.6.1.67 | WP_091639138.1 or WP_091640364.1 or WP_091641565.1 or WP_091644193.1 | -
Dihydroneopterin monophosphate dephosphorylase | Dihydroneopterin monophosphate + H2O -> Dihydroneopterin + Phosphate | cytosol | 3.6.1.- | WP_091639138.1 or WP_091640359.1 or WP_091640364.1 or WP_091644193.1 | -
Dihydroneopterin aldolase reversible | Dihydroneopterin <-> 6-hydroxymethyl dihydropterin + Glycolaldehyde | cytosol | 4.1.2.25 | WP_091645662.1 | -
6-hydroxymethyl-dihydropterin pyrophosphokinase | 6-hydroxymethyl dihydropterin + ATP -> 6-hydroxymethyl-dihydropterin pyrophosphate + AMP + H+ | cytosol | 2.7.6.3 | WP_091640242.1 | -
GTP cyclohydrolase II (25drapp) | GTP + 3 H2O -> 2,5-Diamino-6-(ribosylamino)-4-(3H)-pyrimidinone 5'-phosphate + Formate + 2 H+ + Diphosphate | cytosol | 3.5.4.25 | WP_091643600.1 | -
Diaminohydroxyphosphoribosylaminopryrimidine deaminase (25drapp) | 2,5-Diamino-6-(ribosylamino)-4-(3H)-pyrimidinone 5'-phosphate + H+ + H2O -> 5-Amino-6-(5'-phosphoribosylamino)uracil + Ammonium | cytosol | 3.5.4.26 | WP_091644074.1 or WP_091645531.1 | -
5-amino-6-(5-phosphoribosylamino)uracil reductase | 5-Amino-6-(5'-phosphoribosylamino)uracil + H+ + NADPH -> 5-Amino-6-(5'-phosphoribitylamino)uracil + NADP+ | cytosol | 1.1.1.193 | WP_091644074.1 or WP_091645531.1 | -
Pyrimidine phosphatase | 5-Amino-6-(5'-phosphoribitylamino)uracil + H2O -> 4-(1-D-Ribitylamino)-5-aminouracil + Phosphate | cytosol | 3.1.3.- | - | -
GTP diphosphokinase | ATP + GTP -> AMP + Guanosine 3'-diphosphate 5'-triphosphate + H+ | cytosol | 2.7.6.5 | WP_091641070.1 | -
Guanosine 3'-diphosphate 5'-triphosphate 3'-diphosphatase | Guanosine 3'-diphosphate 5'-triphosphate + H2O -> GTP + Diphosphate | cytosol | 3.1.7.2 | WP_091643431.1 | -
Guanosine-5'-triphosphate,3'-diphosphate diphosphatase | Guanosine 3'-diphosphate 5'-triphosphate + H2O -> H+ + Phosphate + Guanosine 3',5'-bis(diphosphate) | cytosol | 3.6.1.40 | WP_091639543.1 | -
Hydroxymethylpyrimidine kinase (ATP) | 4-Amino-5-hydroxymethyl-2-methylpyrimidine + ATP -> 4-Amino-2-methyl-5-phosphomethylpyrimidine + ADP + H+ | cytosol | 2.7.1.49 | WP_091639730.1 | -
Lipoyl(octanoyl) transferase | H+ + Octanoyl-ACP (n-C8:0ACP) -> Acyl carrier protein + Octanoate (protein bound) | cytosol | - | WP_091645932.1 | -
3-methyl-2-oxobutanoate hydroxymethyltransferase | 3-Methyl-2-oxobutanoate + H2O + 5,10-Methylenetetrahydrofolate -> 2-Dehydropantoate + 5,6,7,8-Tetrahydrofolate | cytosol | 2.1.2.11 | WP_091640239.1 | -
2-dehydropantoate 2-reductase | 2-Dehydropantoate + H+ + NADPH -> NADP+ + (R)-Pantoate | cytosol | 1.1.1.169 | WP_091640260.1 or WP_091642303.1 or WP_091645448.1 | -
Pantothenate synthase | Beta-Alanine + ATP + (R)-Pantoate -> AMP + H+ + (R)-Pantothenate + Diphosphate | cytosol | 6.3.2.1 | WP_091640238.1 | -
Pantothenate kinase | ATP + (R)-Pantothenate -> D-4'-Phosphopantothenate + ADP + H+ | cytosol | 2.7.1.33 | WP_091644221.1 | -
Phosphopantothenate-cysteine ligase | D-4'-Phosphopantothenate + CTP + L-Cysteine -> N-((R)-4-Phosphopantothenoyl)-L-cysteine + CMP + H+ + Diphosphate | cytosol | 6.3.2.5 | WP_091646016.1 | -
Phosphopantothenoylcysteine decarboxylase | N-((R)-4-Phosphopantothenoyl)-L-cysteine + H+ -> CO2 + Pantetheine 4'-phosphate | cytosol | 4.1.1.36 | WP_091646016.1 | -
Pantetheine-phosphate adenylyltransferase | ATP + H+ + Pantetheine 4'-phosphate -> Dephospho-CoA + Diphosphate | cytosol | 2.7.7.3 | WP_091646031.1 | -
Dephospho-CoA kinase | ATP + Dephospho-CoA -> ADP + CoA + H+ | cytosol | 2.7.1.24 | WP_091641556.1 | -
NAD diphosphatase | H2O + NAD+ -> AMP + 2 H+ + NMN | cytosol | 3.6.1.9 | WP_091640702.1 or WP_091641865.1 | -
NAD kinase | ATP + NAD+ -> ADP + H+ + NADP+ | cytosol | 2.7.1.23 | WP_091645733.1 | -
NAD nucleosidase | H2O + NAD+ -> ADPribose + H+ + Nicotinamide | cytosol | 3.5.1.- | - | -
Nicotinamidase | H2O + Nicotinamide -> Nicotinate + Ammonium | cytosol | 3.5.1.19 | WP_091641346.1 or WP_091645375.1 | -
NAD synthase (nh3) | ATP + Deamino-NAD+ + Ammonium -> AMP + H+ + NAD+ + Diphosphate | cytosol | 6.3.1.5 | WP_091645861.1 | -
Naphthoate synthase | O-Succinylbenzoyl-CoA -> CoA + 1,4-Dihydroxy-2-naphthoate | cytosol | 4.1.3.36 | WP_091644378.1 | -
Pyridoxal kinase | ATP + Pyridoxal -> ADP + H+ + Pyridoxal 5'-phosphate | cytosol | 2.7.1.35 | - | -
Tyrosine lyase | S-Adenosyl-L-methionine + NADPH + L-Tyrosine -> P-Cresol + 5'-Deoxyadenosine + Dehydroglycine + H+ + L-Methionine + NADP+ | cytosol | 4.1.99.19 | WP_091645980.1 | -
Coproporphyrinogen oxidase (O2 required) | Coproporphyrinogen III + 2 H+ + O2 -> 2 CO2 + 2 H2O + Protoporphyrinogen IX | cytosol | 1.3.3.3 | WP_091643127.1 | -
Protoporphyrinogen oxidase (aerobic) | 1.5 O2 + Protoporphyrinogen IX -> 3 H2O + Protoporphyrin | cytosol | 1.3.3.4 | WP_091644204.1 or WP_091645911.1 | -
Oxygen Independent coproporphyrinogen-III oxidase | 2 S-Adenosyl-L-methionine + Coproporphyrinogen III -> 2 CO2 + 2 5'-Deoxyadenosine + 2 L-Methionine + Protoporphyrinogen IX | cytosol | 1.3.99.22 | WP_091640112.1 or WP_091643412.1 | -
Glutamate-1-semialdehyde aminotransferase | L-Glutamate 1-semialdehyde <-> 5-Amino-4-oxopentanoate | cytosol | 5.4.3.8 | WP_091644003.1 | -
Porphobilinogen synthase | 2 5-Amino-4-oxopentanoate -> H+ + 2 H2O + Porphobilinogen | cytosol | 4.2.1.24 | WP_091644057.1 | -
Hydroxymethylbilane synthase | H2O + 4 Porphobilinogen -> Hydroxymethylbilane + 4 Ammonium | cytosol | 4.3.1.8 | WP_091644861.1 | -
Uroporphyrinogen-III synthase | Hydroxymethylbilane -> H2O + Uroporphyrinogen III | cytosol | 4.2.1.75 | WP_091640427.1 or WP_091644863.1 | -
Uroporphyrinogen methyltransferase | 2 S-Adenosyl-L-methionine + Uroporphyrinogen III -> 2 S-Adenosyl-L-homocysteine + Dihydrosirohydrochlorin + H+ | cytosol | 2.1.1.107 | WP_091639581.1 or WP_091640427.1 or WP_091643470.1 or WP_091644864.1 | -
Sirohydrochlorin dehydrogenase (NAD) | Dihydrosirohydrochlorin + NAD+ -> H+ + NADH + Sirohydrochlorin | cytosol | 1.3.1.76 | WP_091639581.1 or WP_091643470.1 | -
Uroporphyrinogen decarboxylase (uroporphyrinogen III) | 4 H+ + Uroporphyrinogen III -> 4 CO2 + Coproporphyrinogen III | cytosol | 4.1.1.37 | WP_091643348.1 | -
Glutamyl-tRNA reductase | L-Glutamyl-tRNA(Glu) + H+ + NADPH -> L-Glutamate 1-semialdehyde + NADP+ + TRNA (Glu) | cytosol | 1.2.1.70 | WP_091645896.1 | -
Glutamyl-tRNA synthetase | ATP + L-Glutamate + TRNA (Glu) -> AMP + L-Glutamyl-tRNA(Glu) + Diphosphate | cytosol | 6.1.1.24 | WP_091641094.1 or WP_091644975.1 | -

Genes: WP_091639557.1, WP_091639775.1, WP_091639672.1, WP_091639674.1, WP_091645527.1, WP_091642787.1, WP_091644841.1, WP_091642274.1, WP_091639490.1, WP_091644074.1, WP_091645531.1, WP_091639610.1, WP_091639125.1, WP_091640594.1, WP_091640603.1, WP_091640329.1, WP_091643625.1, WP_091645891.1, WP_091643446.1, WP_091639503.1, WP_091644629.1, WP_091643127.1, WP_091640112.1, WP_091643412.1, WP_091643600.1, WP_091645535.1, WP_091643971.1, WP_091640664.1, WP_091645662.1, WP_091641048.1, WP_091640947.1, WP_091640857.1, WP_091641268.1, WP_091639138.1, WP_091640359.1, WP_091640364.1, WP_091644193.1, WP_091641565.1, WP_091641556.1, WP_091640260.1, WP_091642303.1, WP_091645448.1, WP_091639816.1, WP_091643957.1, WP_091639049.1, WP_091645709.1, WP_091641273.1, WP_091643263.1, WP_091645438.1, WP_091644003.1, WP_091641070.1, WP_091643431.1, WP_091645596.1, WP_091645896.1, WP_091641094.1, WP_091644975.1, WP_091640892.1, WP_091643299.1, WP_091646033.1, WP_091643914.1, WP_091644399.1, WP_091645057.1, WP_091639543.1, WP_091644059.1, WP_091643662.1, WP_091644861.1, WP_091639730.1, WP_091640242.1, WP_091638903.1, WP_091642016.1, WP_091638906.1, WP_091645932.1, WP_091643728.1, WP_091639213.1, WP_091639728.1, WP_091640386.1, WP_091639793.1, WP_091640239.1, WP_091640279.1, WP_091644452.1, WP_091640702.1, WP_091641865.1, WP_091645733.1, WP_091645861.1, WP_091641346.1, WP_091645375.1, WP_091642427.1, WP_091644378.1, WP_091641292.1, WP_091640876.1, WP_091644038.1, WP_091644837.1, WP_091640238.1, WP_091638924.1, WP_091639627.1, WP_091645942.1, WP_091644221.1, WP_091644057.1, WP_091646016.1, WP_091644204.1, WP_091645911.1, WP_091646031.1, WP_091641254.1, WP_091645536.1, WP_091645533.1, WP_091640282.1, WP_091642019.1, WP_091642021.1, WP_091642024.1, WP_091642026.1, WP_091639051.1, WP_091639581.1, WP_091643470.1, WP_091645540.1, WP_091645980.1, WP_091639820.1, WP_091640427.1, WP_091644864.1, WP_091644863.1, WP_091643348.1